One subsystem of EMBL GEMs Campylobacter mucosalis DSM 21682, a genome-scale metabolic model of Campylobacter mucosalis DSM 21682: 12 reactions and 10 genes.
The model file names no subsystems; reactions are grouped by the subsystem or pathway that their identifiers have in BiGG, VMH, KEGG or MetaCyc, so a group may be only a fragment of its pathway.

1. Allantoate amidinohydrolase  reversible, EC 3.5.3.4
   Allantoate + H2O ⇌ (-)-Ureidoglycolate + Urea  (cytosol)

2. Histidinol-phosphatase, EC 3.1.3.15
   H2O + L-Histidinol phosphate → L-Histidinol + Phosphate  (cytosol)
   Genes: WP_034968067.1 or WP_034969289.1

3. Histidinol dehydrogenase, EC 1.1.1.23
   H2O + L-Histidinol + 2 Nicotinamide adenine dinucleotide → 3 H+ + L-Histidine + 2 Nicotinamide adenine dinucleotide - reduced  (cytosol)
   Genes: WP_034967454.1

4. Histidase r, EC 4.3.1.3
   L-Histidine → Ammonium + Urocanate  (cytosol)
   Genes: WP_034970562.1

5. Urocanase, EC 4.2.1.49
   H2O + Urocanate → 4-Imidazolone-5-propanoate  (cytosol)

6. Phosphoribosylpyrophosphate synthetase, EC 2.7.6.1
   ATP + Alpha-D-Ribose 5-phosphate ⇌ AMP + H+ + 5-Phospho-alpha-D-ribose 1-diphosphate  (cytosol)
   Genes: WP_034968751.1

7. ATP phosphoribosyltransferase, EC 2.4.2.17
   ATP + 5-Phospho-alpha-D-ribose 1-diphosphate → Diphosphate + 1-(5-Phosphoribosyl)-ATP  (cytosol)
   Genes: WP_034967959.1

8. Phosphoribosyl-ATP pyrophosphatase, EC 3.6.1.31
   H2O + 1-(5-Phosphoribosyl)-ATP → H+ + Diphosphate + 1-(5-Phosphoribosyl)-AMP  (cytosol)
   Genes: WP_034968827.1

9. Phosphoribosyl-AMP cyclohydrolase, EC 3.5.4.19
   H2O + 1-(5-Phosphoribosyl)-AMP → 1-(5-Phosphoribosyl)-5-[(5-phosphoribosylamino)methylideneamino]imidazole-4-carboxamide  (cytosol)
   Genes: WP_034968827.1

10. 1-(5-phosphoribosyl)-5-[(5-phosphoribosylamino)methylideneamino)imidazole-4-carboxamide isomerase, EC 5.3.1.16
   1-(5-Phosphoribosyl)-5-[(5-phosphoribosylamino)methylideneamino]imidazole-4-carboxamide ⇌ 5-[(5-phospho-1-deoxyribulos-1-ylamino)methylideneamino]-1-(5-phosphoribosyl)imidazole-4-carboxamide  (cytosol)
   Genes: WP_034969452.1

11. Imidazole-glycerol-3-phosphate synthase, EC 4.1.3.-
   L-Glutamine + 5-[(5-phospho-1-deoxyribulos-1-ylamino)methylideneamino]-1-(5-phosphoribosyl)imidazole-4-carboxamide → 5-Amino-1-(5-Phospho-D-ribosyl)imidazole-4-carboxamide + D-erythro-1-(Imidazol-4-yl)glycerol 3-phosphate + L-Glutamate + H+  (cytosol)
   Genes: WP_034970155.1 or (WP_034969450.1 and WP_034970155.1)

12. Imidazoleglycerol-phosphate dehydratase, EC 4.2.1.19
   D-erythro-1-(Imidazol-4-yl)glycerol 3-phosphate → H2O + 3-(Imidazol-4-yl)-2-oxopropyl phosphate  (cytosol)
   Genes: WP_034968067.1

Subsystem: Histidine metabolism